Organism: Chryseobacterium angstadtii. Proteins placed by automatic annotation (unreviewed entries).

Sub-pathway: 1,4-dihydroxy-2-naphthoate from chorismate
Step 2 of 7: 2-succinyl-5-enolpyruvyl-6-hydroxy-3-cyclohexene-1-carboxylic-acid synthase (EC 2.2.1.9). Genes: menD (ACM46_04235, A0A0J7IK92)
  isochorismate + 2-oxoglutarate + H(+) = 5-enolpyruvoyl-6-hydroxy-2-succinyl-cyclohex-3-ene-1-carboxylate + CO2 [RHEA:25593]
Step 6 of 7: 1,4-dihydroxy-2-naphthoyl-CoA synthase (EC 4.1.3.36). Genes: menB (ACM46_12555, A0A0J7IGB0)
  2-succinylbenzoyl-CoA + H(+) = 1,4-dihydroxy-2-naphthoyl-CoA + H2O [RHEA:26562]

Pathway: 1,4-dihydroxy-2-naphthoate biosynthesis (quinol/quinone metabolism) in Chryseobacterium angstadtii.
